# Carbohydrate metabolism > starch metabolism > degradation > hydrolysis and phosphorolysis > amylase activities > alpha amylase

Organism: Zoysia japonica ssp. nagirizaki
Source: MapMan bin assignment (PLAZA 5.0)

Genes assigned to this bin (13):
Zjn_sc00015.1.g03490.1.am.mkhc, Zjn_sc00007.1.g03790.1.am.mk, Zjn_sc00022.1.g00180.1.sm.mk, Zjn_sc00008.1.g00830.1.am.mk, Zjn_sc00007.1.g03800.1.am.mk, Zjn_sc00018.1.g03580.1.am.mk, Zjn_sc00039.1.g01110.1.am.mkhc, Zjn_sc00081.1.g00540.1.am.mk, Zjn_sc00058.1.g03830.1.am.mkhc, Zjn_sc00015.1.g03510.1.am.mk, Zjn_sc01401.1.g00010.1.am.mk, Zjn_sc00068.1.g03010.1.sm.mk, Zjn_sc00029.1.g04110.1.am.mkhc

Identifier: 3.2.3.3.1.1
Parent bin: Carbohydrate metabolism > starch metabolism > degradation > hydrolysis and phosphorolysis > amylase activities
